A KEGG organism pathway
Organism: Pseudomonas putida DOT-T1E (Prokaryotes > Bacteria > other Gammaproteobacteria > Pseudomonas)
Derived from the reference map by orthology, which does not show that the pathway is active here.

## Reaction sequence 1
1) D-Fructose 6-phosphate <=> D-Mannose 6-phosphate. D-Mannose 6-phosphate <=> D-Fructose 6-phosphate (R00772, EC 5.3.1.8). Catalysed by mannose-1-phosphate guanylyltransferase / mannose-6-phosphate isomerase: T1E_3156, algA (T1E_3026).
2) D-Mannose 6-phosphate <=> D-Mannose 1-phosphate (R01818, EC 5.4.2.8). Catalysed by phosphomannomutase / phosphoglucomutase: T1E_3027, T1E_4704.
3) D-Mannose 1-phosphate => GDP-mannose. GTP + D-Mannose 1-phosphate <=> Diphosphate + GDP-mannose (R00885, EC 2.7.7.13). Catalysed by mannose-1-phosphate guanylyltransferase / mannose-6-phosphate isomerase: T1E_3156, algA.

## Reaction sequence 2
1) GDP-mannose => GDP-4-dehydro-6-deoxy-D-mannose. GDP-mannose <=> GDP-4-dehydro-6-deoxy-D-mannose + H2O (R00888, EC 4.2.1.47). Catalysed by GDPmannose 4,6-dehydratase: gmd (T1E_3058).
2) GDP-4-dehydro-6-deoxy-D-mannose => GDP-6-deoxy-D-talose. GDP-6-deoxy-D-talose + NAD+ <=> GDP-4-dehydro-6-deoxy-D-mannose + NADH + H+ (R03396, EC 1.1.1.135). Catalysed by GDP-6-deoxy-D-talose 4-dehydrogenase: T1E_3059. Alternatively: GDP-6-deoxy-D-talose + NADP+ <=> GDP-4-dehydro-6-deoxy-D-mannose + NADPH + H+ (R03398, EC 1.1.1.135). Catalysed by GDP-6-deoxy-D-talose 4-dehydrogenase: T1E_3059.

## Further reactions
* D-Fructose 1,6-bisphosphate => D-Fructose 6-phosphate. D-Fructose 1,6-bisphosphate + H2O <=> D-Fructose 6-phosphate + Orthophosphate (R00762, EC 3.1.3.11). Catalysed by fructose-1,6-bisphosphatase I: T1E_4728.
* D-Fructose 1,6-bisphosphate <=> D-Glyceraldehyde 3-phosphate. D-Fructose 1,6-bisphosphate <=> Glycerone phosphate + D-Glyceraldehyde 3-phosphate (R01068, EC 4.1.2.13). Catalysed by fructose-bisphosphate aldolase, class II: fda (T1E_1150).
* D-Glyceraldehyde 3-phosphate <=> Glycerone phosphate (R01015, EC 5.3.1.1). Catalysed by triosephosphate isomerase (TIM): tpiA (T1E_0642).
* D-Fructose 1-phosphate <=> Glycerone phosphate + D-Glyceraldehyde (R02568, EC 4.1.2.13). Catalysed by fructose-bisphosphate aldolase, class II: fda.
* D-Fructose 1-phosphate => D-Fructose 1,6-bisphosphate. ATP + D-Fructose 1-phosphate <=> ADP + D-Fructose 1,6-bisphosphate (R13203, EC 2.7.1.56). Catalysed by 1-phosphofructokinase: fruK (T1E_3265).
* D-Fructose => D-Fructose 1-phosphate. Protein N(pi)-phospho-L-histidine + D-Fructose <=> Protein histidine + D-Fructose 1-phosphate (R03232, EC 2.7.1.202). Catalysed by fructose PTS system EIIBC or EIIC component: fruA (T1E_3267).
* GDP-mannose => GDP-D-mannuronate. GDP-mannose + H2O + 2 NAD+ <=> GDP-D-mannuronate + 2 NADH + 2 H+ (R00880, EC 1.1.1.132). Catalysed by GDP-mannose 6-dehydrogenase: algD (T1E_3168).
* GDP-D-mannuronate => (beta-D-Mannuronate)n. GDP-D-mannuronate + (beta-D-Mannuronate)n <=> (beta-D-Mannuronate)n + GDP (R08692, EC 2.4.1.33). Catalysed by mannuronan synthase: T1E_3167; mannuronan synthase: T1E_3166.
* (beta-D-Mannuronate)n <=> (Alginate)n (R08693, EC 5.1.3.37). Catalysed by mannuronan 5-epimerase: T1E_3163.
* (Alginate)n <=> Oligouronide with 4-deoxy-alpha-L-erythro-hex-4-enopyranuronosyl group (R03706, EC 4.2.2.3). Catalysed by poly(beta-D-mannuronate) lyase: algL (T1E_3160).
* 2-Dehydro-3-deoxy-L-rhamnonate => 2,4-Diketo-3-deoxy-L-fuconate. 2-Dehydro-3-deoxy-L-rhamnonate + NAD+ <=> 2,4-Diketo-3-deoxy-L-fuconate + NADH + H+ (R11339, EC 1.1.1.401). Catalysed by 2-dehydro-3-deoxy-L-rhamnonate dehydrogenase (NAD+): T1E_2289.
* L-Fuculose 1-phosphate => (S)-Lactaldehyde + Glycerone phosphate. L-Fuculose 1-phosphate <=> Glycerone phosphate + (S)-Lactaldehyde (R02262, EC 4.1.2.17). Catalysed by L-fuculose-phosphate aldolase: T1E_3587.
* L-Fuconate => 2-Dehydro-3-deoxy-L-fuconate. L-Fuconate <=> 2-Dehydro-3-deoxy-L-fuconate + H2O (R03688, EC 4.2.1.68). Catalysed by L-fuconate dehydratase: enoSF1 (T1E_4292).

This pathway is Fructose and mannose metabolism - Pseudomonas putida DOT-T1E.
KEGG pathway ppx00051
Class: Metabolism > Carbohydrate metabolism

## Modules complete in this genome
* GDP-Man biosynthesis, Fru-6P => GDP-Man (M01000)
* GDP-6-deoxy-Tal biosynthesis, GDP-Man => GDP-6-deoxy-Tal (M01019)
